Organism: Salinisphaera shabanensis E1L3A. Proteins placed by automatic annotation (unreviewed entries).

Sub-pathway: IMP from 5-formamido-1-(5-phospho-D-ribosyl)imidazole-4-carboxamide
Step 1 of 1: IMP cyclohydrolase (EC 3.5.4.10); phosphoribosylaminoimidazolecarboxamide formyltransferase (EC 2.1.2.3). Genes: purH (SSPSH_003174, U2EIT7)
  IMP + H2O = 5-formamido-1-(5-phospho-D-ribosyl)imidazole-4-carboxamide [RHEA:18445]
  (6R)-10-formyltetrahydrofolate + 5-amino-1-(5-phospho-beta-D-ribosyl)imidazole-4-carboxamide = 5-formamido-1-(5-phospho-D-ribosyl)imidazole-4-carboxamide + (6S)-5,6,7,8-tetrahydrofolate [RHEA:22192]

Sub-pathway: N(1)-(5-phospho-D-ribosyl)glycinamide from 5-phospho-alpha-D-ribose 1-diphosphate
Step 1 of 2: amidophosphoribosyltransferase (EC 2.4.2.14). Genes: purF (SSPSH_002154, U2E4U3)
  5-phospho-beta-D-ribosylamine + L-glutamate + diphosphate = 5-phospho-alpha-D-ribose 1-diphosphate + L-glutamine + H2O [RHEA:14905]
Step 2 of 2: phosphoribosylamine--glycine ligase (EC 6.3.4.13). Genes: purD (SSPSH_000727, U2G1T6)
  5-phospho-beta-D-ribosylamine + glycine + ATP = N(1)-(5-phospho-beta-D-ribosyl)glycinamide + ADP + phosphate + H(+) [RHEA:17453]

Sub-pathway: N(2)-formyl-N(1)-(5-phospho-D-ribosyl)glycinamide from N(1)-(5-phospho-D-ribosyl)glycinamide (10-formyl THF route)
Step 1 of 1: phosphoribosylglycinamide formyltransferase 1 (EC 2.1.2.2). Genes: purN (SSPSH_001241, U2EPP2)
  N(1)-(5-phospho-beta-D-ribosyl)glycinamide + (6R)-10-formyltetrahydrofolate = N(2)-formyl-N(1)-(5-phospho-beta-D-ribosyl)glycinamide + (6S)-5,6,7,8-tetrahydrofolate + H(+) [RHEA:15053]

Sub-pathway: N(2)-formyl-N(1)-(5-phospho-D-ribosyl)glycinamide from N(1)-(5-phospho-D-ribosyl)glycinamide (formate route)
Step 1 of 1: phosphoribosylglycinamide formyltransferase 2 (EC 6.3.1.21). Genes: purT (SSPSH_001704, U2EN90)
  N(1)-(5-phospho-beta-D-ribosyl)glycinamide + formate + ATP = N(2)-formyl-N(1)-(5-phospho-beta-D-ribosyl)glycinamide + ADP + phosphate + H(+) [RHEA:24829]

Sub-pathway: 5-amino-1-(5-phospho-D-ribosyl)imidazole from N(2)-formyl-N(1)-(5-phospho-D-ribosyl)glycinamide
Step 1 of 2: phosphoribosylformylglycinamidine synthase (EC 6.3.5.3). Genes: purL (SSPSH_003209, U2EIY5)
  N(2)-formyl-N(1)-(5-phospho-beta-D-ribosyl)glycinamide + L-glutamine + ATP + H2O = 2-formamido-N(1)-(5-O-phospho-beta-D-ribosyl)acetamidine + L-glutamate + ADP + phosphate + H(+) [RHEA:17129]
Step 2 of 2: phosphoribosylformylglycinamidine cyclo-ligase (EC 6.3.3.1). Genes: purM (SSPSH_001242, U2E7S3)
  2-formamido-N(1)-(5-O-phospho-beta-D-ribosyl)acetamidine + ATP = 5-amino-1-(5-phospho-beta-D-ribosyl)imidazole + ADP + phosphate + H(+) [RHEA:23032]

Sub-pathway: 5-amino-1-(5-phospho-D-ribosyl)imidazole-4-carboxylate from 5-amino-1-(5-phospho-D-ribosyl)imidazole (N5-CAIR route)
Step 1 of 2: 5-(carboxyamino)imidazole ribonucleotide synthase (EC 6.3.4.18). Genes: purK (SSPSH_003010, U2EJB4)
  5-amino-1-(5-phospho-beta-D-ribosyl)imidazole + hydrogencarbonate + ATP = 5-carboxyamino-1-(5-phospho-D-ribosyl)imidazole + ADP + phosphate + 2 H(+) [RHEA:19317]
Step 2 of 2: 5-(carboxyamino)imidazole ribonucleotide mutase (EC 5.4.99.18). Genes: purE (SSPSH_003009, U2FPL7)
  5-carboxyamino-1-(5-phospho-D-ribosyl)imidazole + H(+) = 5-amino-1-(5-phospho-D-ribosyl)imidazole-4-carboxylate [RHEA:13193]

Sub-pathway: 5-amino-1-(5-phospho-D-ribosyl)imidazole-4-carboxamide from 5-amino-1-(5-phospho-D-ribosyl)imidazole-4-carboxylate
Step 1 of 2: phosphoribosylaminoimidazolesuccinocarboxamide synthase (EC 6.3.2.6). Genes: purC (SSPSH_001849, U2EN09)
  5-amino-1-(5-phospho-D-ribosyl)imidazole-4-carboxylate + L-aspartate + ATP = (2S)-2-[5-amino-1-(5-phospho-beta-D-ribosyl)imidazole-4-carboxamido]succinate + ADP + phosphate + 2 H(+) [RHEA:22628]
Step 2 of 2: adenylosuccinate lyase (EC 4.3.2.2). Genes: purB (SSPSH_001139, U2FVN3)
  N(6)-(1,2-dicarboxyethyl)-AMP = fumarate + AMP [RHEA:16853]
  (2S)-2-[5-amino-1-(5-phospho-beta-D-ribosyl)imidazole-4-carboxamido]succinate = 5-amino-1-(5-phospho-beta-D-ribosyl)imidazole-4-carboxamide + fumarate [RHEA:23920]

Sub-pathway: formate from 10-formyl-5,6,7,8-tetrahydrofolate
Step 1 of 1: formyltetrahydrofolate deformylase (EC 3.5.1.10). Genes: purU1 (SSPSH_002677, F7Q8D9)
  (6R)-10-formyltetrahydrofolate + H2O = (6S)-5,6,7,8-tetrahydrofolate + formate + H(+) [RHEA:19833]

Pathway: IMP biosynthesis via de novo pathway (purine metabolism) in Salinisphaera shabanensis E1L3A.
